Histidine metabolism in Eggerthellaceae bacterium AT8
Subsystem of AGORA2 Eggerthellaceae bacterium AT8, a genome-scale metabolic model of Eggerthellaceae bacterium AT8, version 2.01. It holds 9 reactions and 10 genes.

1. ATP phosphoribosyltransferase, EC 2.4.2.17
   ATP + 5-Phospho-alpha-D-ribose 1-diphosphate → Diphosphate + 1-(5-Phosphoribosyl)-ATP  (cytosol)
   Genes: BN3270_RS00595 or BN3270_RS00595

2. phosphoribosyl-ATP pyrophosphatase, EC 3.6.1.31
   H2O + 1-(5-Phosphoribosyl)-ATP → H+ + Diphosphate + 1-(5-Phosphoribosyl)-AMP  (cytosol)
   Genes: BN3270_RS08995

3. phosphoribosyl-AMP cyclohydrolase, EC 3.5.4.19
   H2O + 1-(5-Phosphoribosyl)-AMP → 1-(5-Phosphoribosyl)-5-[(5-phosphoribosylamino)methylideneamino]imidazole-4-carboxamide  (cytosol)
   Genes: BN3270_RS00540

4. 1-(5-phosphoribosyl)-5-[(5-phosphoribosylamino)methylideneamino)imidazole-4-carboxamide isomerase, EC 5.3.1.16
   1-(5-Phosphoribosyl)-5-[(5-phosphoribosylamino)methylideneamino]imidazole-4-carboxamide ⇌ 5-[(5-phospho-1-deoxyribulos-1-ylamino)methylideneamino]-1-(5-phosphoribosyl)imidazole-4-carboxamide  (cytosol)
   Genes: BN3270_RS00570

5. Imidazole-glycerol-3-phosphate synthase, EC 2.4.2.-
   L-glutamine + 5-[(5-phospho-1-deoxyribulos-1-ylamino)methylideneamino]-1-(5-phosphoribosyl)imidazole-4-carboxamide → 5-Amino-1-(5-Phospho-D-ribosyl)imidazole-4-carboxamide + D-erythro-1-(Imidazol-4-yl)glycerol 3-phosphate + L-glutamate + H+  (cytosol)
   Genes: BN3270_RS00565 or BN3270_RS00575

6. imidazoleglycerol-phosphate dehydratase, EC 4.2.1.19
   D-erythro-1-(Imidazol-4-yl)glycerol 3-phosphate → H2O + 3-(Imidazol-4-yl)-2-oxopropyl phosphate  (cytosol)
   Genes: BN3270_RS00580

7. Histidinol-phosphate aminotransferase (EC 2.6.1.9)
   2-Oxoglutarate + L-Histidinol phosphate ⇌ L-glutamate + 3-(Imidazol-4-yl)-2-oxopropyl phosphate  (cytosol)
   Genes: BN3270_RS02955 or BN3270_RS00585

8. L-histidinol:NAD+ oxidoreductase
   L-Histidinol + NAD+ ⇌ H+ + L-Histidinal + NADH  (cytosol)
   Genes: BN3270_RS00590

9. L-histidinal:NAD+ oxidoreductase
   H2O + L-Histidinal + NAD+ → 2 H+ + L-histidine + NADH  (cytosol)
   Genes: BN3270_RS00590